L-proline biosynthesis in Corynebacterium jeikeium K411

Class: Amino-acid biosynthesis. Proteins placed by automatic annotation (unreviewed entries).

Sub-pathway: L-proline from L-glutamate 5-semialdehyde
Step 1 of 1: pyrroline-5-carboxylate reductase (EC 1.5.1.2). Genes: proC (jk1906, Q4JSX0)
  L-proline + NADP(+) = (S)-1-pyrroline-5-carboxylate + NADPH + 2 H(+) [RHEA:14109]
  L-proline + NAD(+) = (S)-1-pyrroline-5-carboxylate + NADH + 2 H(+) [RHEA:14105]
